Pyruvate oxidation in Rufibacter tibetensis 1351

Genome GCF_001310085.1 (Bacteroidota); 3 of 10 orthologous groups present.

- AcoB, Pyruvate/2-oxoglutarate/acetoin dehydrogenase complex, dehydrogenase (E1) component, beta subunit (COG0022; EC 1.2.4.1): DC20_RS09840 (WP_062543678.1, 659 aa), DC20_RS16710 (WP_062544873.1, 327 aa), DC20_RS18310 (WP_062545153.1, 693 aa), DC20_RS20220 (WP_062545508.1, 803 aa)
- AceF, Pyruvate/2-oxoglutarate dehydrogenase complex, dihydrolipoamide acyltransferase (E2) component (COG0508; EC 2.3.1.12): DC20_RS03685 (WP_062542600.1, 460 aa), DC20_RS10005 (WP_062543707.1, 543 aa), DC20_RS16450 (WP_062546005.1, 572 aa)
- AcoA, TPP-dependent pyruvate or acetoin dehydrogenase subunit alpha (COG1071; EC 1.2.4.1): DC20_RS08350 (WP_245652352.1, 320 aa), DC20_RS09840 (WP_062543678.1, 659 aa), DC20_RS18310 (WP_062545153.1, 693 aa), DC20_RS20220 (WP_062545508.1, 803 aa)
Not found in this genome: PorA (COG0674), PorB (COG1013), PorG (COG1014), PorD (COG1144), PflD (COG1882), AceE (COG2609), PDC1 (COG3961)
